Redox homeostasis > glutathione-based redox regulation > glutathione S-transferase activities > class TCHQD glutathione S-transferase
Cucumis sativus, MapMan bin assignment (MapMan store resource 536)

Identifier: 10.3.3.6
Parent bin: Redox homeostasis > glutathione-based redox regulation > glutathione S-transferase activities

Genes assigned to this bin (1):
- csav3_4g028000
